Organism: Pontibacter indicus. Proteins placed by automatic annotation (unreviewed entries).

Sub-pathway: 1,4-dihydroxy-2-naphthoate from chorismate
Step 2 of 7: 2-succinyl-5-enolpyruvyl-6-hydroxy-3-cyclohexene-1-carboxylic-acid synthase (EC 2.2.1.9). Genes: menD (SAMN05444128_0420, A0A1R3WI86)
  isochorismate + 2-oxoglutarate + H(+) = 5-enolpyruvoyl-6-hydroxy-2-succinyl-cyclohex-3-ene-1-carboxylate + CO2 [RHEA:25593]
Step 6 of 7: 1,4-dihydroxy-2-naphthoyl-CoA synthase (EC 4.1.3.36). Genes: menB (SAMN05444128_0434, A0A1R3WG62)
  2-succinylbenzoyl-CoA + H(+) = 1,4-dihydroxy-2-naphthoyl-CoA + H2O [RHEA:26562]

Pathway: 1,4-dihydroxy-2-naphthoate biosynthesis (quinol/quinone metabolism) in Pontibacter indicus.
